Folate transport and metabolism - Pseudomyrmex gracilis (graceful twig ant)
KEGG pathway pgc04981
Organism: Pseudomyrmex gracilis (graceful twig ant) (Eukaryotes > Animals > Insects > Hymenoptera)
The steps and any description are KEGG's general ones. This genome's genes are matched to them by orthology.
Class: Organismal Systems > Digestive system

Genes:
- Dhfr (109855091): dihydrofolate reductase [K00287; EC 1.5.1.3]
- pug (109852088): C-1-tetrahydrofolate synthase, cytoplasmic isoform X1 [K00288; EC 1.5.1.5, 3.5.4.9, 6.3.4.3]
- 109851981: uncharacterized protein LOC109851981 [K00547; EC 2.1.1.10]
- 109851982: uncharacterized protein LOC109851982 [K00547; EC 2.1.1.10]
- Ts (109856879): thymidylate synthase [K00560; EC 2.1.1.45]
- 109853090: serine hydroxymethyltransferase-like [K00600; EC 2.1.2.1]
- 109853115: serine hydroxymethyltransferase, cytosolic-like isoform X1 [K00600; EC 2.1.2.1]
- Fpgs1 (109862471): folylpolyglutamate synthase, mitochondrial-like isoform X1 [K01930; EC 6.3.2.17]
- Mthfs (109862854): 5-formyltetrahydrofolate cyclo-ligase [K01934; EC 6.3.3.2]
- MRP (109855782): multidrug resistance-associated protein 1 isoform X1 [K05665; EC 7.6.2.3]
- 109857751: ATP-binding cassette, subfamily C (CFTR/MRP), member 5 [K05668]
- E23 (109856132): ABC transporter G family member 9 [K05681]
- 109853967: MFS transporter, PCFT/HCP family, solute carrier family 46 (folate transporter), member 1 [K14613]
- 109861296: methylenetetrahydrofolate reductase [K25004; EC 1.5.1.53]
